Propanoate metabolism - Streptomyces nigrescens
KEGG pathway snig00640
Organism: Streptomyces nigrescens (Prokaryotes > Bacteria > Actinomycetota > Streptomyces)
Genes are placed on KEGG's reference pathway by orthology. The organism may not use every step.
Class: Metabolism > Carbohydrate metabolism

## Propanoyl-CoA metabolism, propanoyl-CoA => succinyl-CoA (module M00741, complete in this genome)
Step 1: Propanoyl-CoA => (S)-Methylmalonyl-CoA. ATP + Propanoyl-CoA + HCO3- <=> ADP + Orthophosphate + (S)-Methylmalonyl-CoA (R01859, EC 6.4.1.3). Catalysed by acetyl-CoA/propionyl-CoA/long-chain acyl-CoA carboxylase, biotin carboxylase, biotin carboxyl carrier protein: HEK616_60970; propionyl-CoA/long-chain acyl-CoA carboxylase carboxyl transferase subunit: HEK616_60860; acyl-CoA carboxylase epsilon subunit: HEK616_60870.
Step 2: (S)-Methylmalonyl-CoA <=> (R)-Methylmalonyl-CoA. (R)-Methylmalonyl-CoA <=> (S)-Methylmalonyl-CoA (R02765, EC 5.1.99.1). Catalysed by methylmalonyl-CoA/ethylmalonyl-CoA epimerase: HEK616_56880.
Step 3: (R)-Methylmalonyl-CoA <=> Succinyl-CoA (R00833, EC 5.4.99.2). Catalysed by methylmalonyl-CoA mutase: HEK616_46290, HEK616_46300; methylmalonyl-CoA mutase, N-terminal domain: HEK616_61500.

## Further reactions
- Propenoyl-CoA <=> 3-Hydroxypropionyl-CoA. 3-Hydroxypropionyl-CoA <=> Propenoyl-CoA + H2O (R03045, EC 4.2.1.17). Catalysed by enoyl-CoA hydratase: HEK616_56290; 3-hydroxyacyl-CoA dehydrogenase / enoyl-CoA hydratase / 3-hydroxybutyryl-CoA epimerase: HEK616_45960.
- 3-Oxopropanoate => Acetyl-CoA. 3-Oxopropanoate + CoA + NAD+ <=> Acetyl-CoA + CO2 + NADH + H+ (R00705, EC 1.2.1.18, 1.2.1.27). Catalysed by malonate-semialdehyde dehydrogenase (acetylating) / methylmalonate-semialdehyde dehydrogenase: HEK616_06290.
- 3-Oxopropanoate => Acetyl-CoA. 3-Oxopropanoate + CoA + NADP+ <=> Acetyl-CoA + CO2 + NADPH + H+ (R00706, EC 1.2.1.18). Catalysed by malonate-semialdehyde dehydrogenase (acetylating) / methylmalonate-semialdehyde dehydrogenase: HEK616_06290.
- Propanoyl-CoA <=> Propionyladenylate. Propionyladenylate + CoA <=> AMP + Propanoyl-CoA (R00926, EC 6.2.1.1). Catalysed by acetyl-CoA synthetase: acsA_1 (HEK616_66940), acsA_2 (HEK616_79290).
- Propionyladenylate <=> Propanoate. ATP + Propanoate <=> Diphosphate + Propionyladenylate (R01354, EC 6.2.1.1). Catalysed by acetyl-CoA synthetase: acsA_1, acsA_2.
- Propanoate <=> Propanoyl-CoA. ATP + Propanoate + CoA <=> ADP + Orthophosphate + Propanoyl-CoA (R00920, EC 6.2.1.13). Catalysed by acetate---CoA ligase (ADP-forming): HEK616_00190.
- Propanoyl phosphate <=> Propanoyl-CoA. Propanoyl-CoA + Orthophosphate <=> Propanoyl phosphate + CoA (R00921, EC 2.3.1.8). Catalysed by phosphate acetyltransferase: pta (HEK616_56560).
- Thiamin diphosphate + 2-Oxobutanoate => 2-(alpha-Hydroxypropyl)thiamine diphosphate. 2-Oxobutanoate + Thiamin diphosphate <=> 2-(alpha-Hydroxypropyl)thiamine diphosphate + CO2 (R10996, EC 1.2.4.4). Catalysed by 2-oxoisovalerate dehydrogenase E1 component subunit alpha: pdhA_1 (HEK616_70200), pdhA_2 (HEK616_70340); 2-oxoisovalerate dehydrogenase E1 component subunit beta: HEK616_70210, HEK616_70350.
- 2-(alpha-Hydroxypropyl)thiamine diphosphate + Enzyme N6-(lipoyl)lysine <=> Enzyme N6-(S-propyldihydrolipoyl)lysine + Thiamin diphosphate (R10997, EC 1.2.4.4). Catalysed by 2-oxoisovalerate dehydrogenase E1 component subunit alpha: pdhA_1, pdhA_2; 2-oxoisovalerate dehydrogenase E1 component subunit beta: HEK616_70210, HEK616_70350.
- Enzyme N6-(S-propyldihydrolipoyl)lysine => Enzyme N6-(dihydrolipoyl)lysine + Propanoyl-CoA. Propanoyl-CoA + Enzyme N6-(dihydrolipoyl)lysine <=> CoA + Enzyme N6-(S-propyldihydrolipoyl)lysine (R10998, EC 2.3.1.168). Catalysed by 2-oxoisovalerate dehydrogenase E2 component (dihydrolipoyl transacylase): HEK616_70220, HEK616_70360.
- Enzyme N6-(dihydrolipoyl)lysine => Enzyme N6-(lipoyl)lysine. Enzyme N6-(dihydrolipoyl)lysine + NAD+ <=> Enzyme N6-(lipoyl)lysine + NADH + H+ (R07618, EC 1.8.1.4). Catalysed by dihydrolipoyl dehydrogenase: HEK616_50210, HEK616_13110.
- Propanoate <=> Propanoyl phosphate. ATP + Propanoate <=> ADP + Propanoyl phosphate (R01353, EC 2.7.2.1). Catalysed by acetate kinase: ackA (HEK616_56570).
- beta-Alanine <=> 3-Oxopropanoate. beta-Alanine + 2-Oxoglutarate <=> 3-Oxopropanoate + L-Glutamate (R00908, EC 2.6.1.19). Catalysed by 4-aminobutyrate aminotransferase: HEK616_47890; 4-aminobutyrate aminotransferase / (S)-3-amino-2-methylpropionate transaminase / 5-aminovalerate transaminase: HEK616_53780.
- Acetyl-CoA => Malonyl-CoA. ATP + Acetyl-CoA + HCO3- <=> ADP + Orthophosphate + Malonyl-CoA (R00742, EC 6.4.1.2). Catalysed by acetyl-CoA/propionyl-CoA/long-chain acyl-CoA carboxylase, biotin carboxylase, biotin carboxyl carrier protein: HEK616_60970.
- (S)-Methylmalonate semialdehyde => Propanoyl-CoA. (S)-Methylmalonate semialdehyde + CoA + NAD+ <=> Propanoyl-CoA + CO2 + NADH + H+ (R00935, EC 1.2.1.27). Catalysed by malonate-semialdehyde dehydrogenase (acetylating) / methylmalonate-semialdehyde dehydrogenase: HEK616_06290.
- Succinate <=> Succinyl-CoA. ATP + Succinate + CoA <=> ADP + Orthophosphate + Succinyl-CoA (R00405, EC 6.2.1.5). Catalysed by succinyl-CoA synthetase alpha subunit: HEK616_62280; succinyl-CoA synthetase beta subunit: sucC1 (HEK616_62290).

## Modules complete in this genome
- Propanoyl-CoA metabolism, propanoyl-CoA => succinyl-CoA (M00741)
